Vesicle trafficking > clathrin coated vesicle machinery > TPLATE cargo adaptor complex > component *(TASH3)
Solanum tuberosum, MapMan bin assignment (Mercator4 v7, UniTato)

Identifier: 22.5.4.5
Parent bin: Vesicle trafficking > clathrin coated vesicle machinery > TPLATE cargo adaptor complex

Genes assigned to this bin (1):
- Soltu.DM.05G015500
